One subsystem of EMBL GEMs Bifidobacterium minimum LMG 11592, a genome-scale metabolic model of Bifidobacterium minimum LMG 11592: 5 reactions and 1 gene.
The model file names no subsystems; reactions are grouped by the subsystem or pathway that their identifiers have in BiGG, VMH, KEGG or MetaCyc, so a group may be only a fragment of its pathway.

1. Arsenate transporter (extracellular to periplasm)
   Arsenate [extracellular space] <=> Arsenate [periplasm]

2. Fatty acid (dodecanoate) transport via facilitated irreversible diffusion (extracellular to periplasm)
   Dodecanoate (n-C12:0) [extracellular space] => Dodecanoate (n-C12:0) [periplasm]

3. Guanine transport via diffusion (extracellular to periplasm)
   Guanine [extracellular space] <=> Guanine [periplasm]

4. Hexadecenoate transport via facilitated irreversible diffusion (extracellular to periplasm)
   Hexadecenoate (n-C16:1) [extracellular space] => Hexadecenoate (n-C16:1) [periplasm]

5. 4-hydroxyphenylacetate transport via diffusion (extracellular to periplasm)
   4-Hydroxyphenylacetate [extracellular space] <=> 4-Hydroxyphenylacetate [periplasm]
   Genes: WP_026647596.1

Subsystem: Transport, Outer Membrane